# RNA processing > organelle machinery > RNA modification > C-to-U RNA editing

Organism: Sorghum bicolor
Source: MapMan bin assignment (PLAZA 5.0)

RNA processing > organelle machinery > RNA modification > C-to-U RNA editing > RNA editing factor (MORF) (8):
LOC8069026, LOC8082028, LOC8071692, LOC110432757, Sobic.001G485700, LOC8066787, LOC8063924, LOC8076540

RNA processing > organelle machinery > RNA modification > C-to-U RNA editing > RNA editing factor (ORRM) (6):
LOC8076539, LOC110435107, LOC8078726, LOC8060654, LOC8064104, LOC8081727

RNA processing > organelle machinery > RNA modification > C-to-U RNA editing > RNA editing factor (OZ) (4):
LOC8062922, LOC8057319, Sobic.001G116800, LOC8085387

RNA processing > organelle machinery > RNA modification > C-to-U RNA editing > PPR-type RNA editing factor activities (50):
- LOC8070703 (pentatricopeptide repeat-containing protein At2g35030, mitochondrial)
- Sobic.004G291100
- LOC8076210 (pentatricopeptide repeat-containing protein At4g30700)
- LOC8067177 (pentatricopeptide repeat-containing protein At3g02330, mitochondrial)
- LOC8075929 (pentatricopeptide repeat-containing protein At3g09040, mitochondrial)
- LOC8055306 (putative pentatricopeptide repeat-containing protein At3g11460, mitochondrial)
- LOC8060314 (putative pentatricopeptide repeat-containing protein At1g56570)
- LOC8078978 (pentatricopeptide repeat-containing protein At1g25360)
- LOC110433902 (pentatricopeptide repeat-containing protein At1g80270, mitochondrial-like)
- LOC110433581 (putative pentatricopeptide repeat-containing protein At1g17630)
- LOC8079679 (pentatricopeptide repeat-containing protein At1g11290, chloroplastic)
- LOC8083127 (uncharacterized LOC8083127)
- LOC8059634 (pentatricopeptide repeat-containing protein At2g22410, mitochondrial)
- LOC8086445 (pentatricopeptide repeat-containing protein At4g18520, chloroplastic)
- LOC8056537 (pentatricopeptide repeat-containing protein At3g62890)
- LOC8075461 (putative pentatricopeptide repeat-containing protein At1g64310)
- LOC8082169 (putative pentatricopeptide repeat-containing protein At5g09950)
- LOC8064014 (pentatricopeptide repeat-containing protein At2g03880, mitochondrial)
- LOC8078524 (pentatricopeptide repeat-containing protein At4g32430, mitochondrial)
- LOC8058243 (putative pentatricopeptide repeat-containing protein At5g52630)
- LOC8078542 (pentatricopeptide repeat-containing protein At3g18020)
- LOC8057856 (pentatricopeptide repeat-containing protein At3g13880)
- LOC8082521 (pentatricopeptide repeat-containing protein At5g55740, chloroplastic)
- LOC8085129 (pentatricopeptide repeat-containing protein At4g14170)
- LOC8085510 (pentatricopeptide repeat-containing protein At5g08305)
- LOC8073483 (pentatricopeptide repeat-containing protein At4g15720)
- LOC8069104 (pentatricopeptide repeat-containing protein At1g80270, mitochondrial)
- Sobic.006G085800
- Sobic.010G092801
- LOC8075208 (pentatricopeptide repeat-containing protein At1g05750, chloroplastic)
- LOC8078600 (pentatricopeptide repeat-containing protein At1g10910, chloroplastic)
- LOC8082854 (pentatricopeptide repeat-containing protein At2g20540)
- LOC8058461 (pentatricopeptide repeat-containing protein At4g14050, mitochondrial)
- LOC8081315 (pentatricopeptide repeat-containing protein At4g14850)
- LOC8075546 (pentatricopeptide repeat-containing protein At4g32450, mitochondrial)
- LOC8063926 (pentatricopeptide repeat-containing protein At3g22150, chloroplastic)
- LOC8058905 (pentatricopeptide repeat-containing protein At3g46790, chloroplastic)
- LOC8066088 (pentatricopeptide repeat-containing protein At1g19720)
- LOC8062858 (putative pentatricopeptide repeat-containing protein At3g25060, mitochondrial)
- LOC8077389 (pentatricopeptide repeat-containing protein At3g13880)
- LOC8074522 (pentatricopeptide repeat-containing protein At2g15690)
- LOC8054512 (pentatricopeptide repeat-containing protein ELI1, chloroplastic)
- LOC8061176 (pentatricopeptide repeat-containing protein At2g02980, chloroplastic)
- LOC8063656 (pentatricopeptide repeat-containing protein At1g59720, chloroplastic/mitochondrial)
- LOC8083933 (pentatricopeptide repeat-containing protein At4g21300)
- LOC8064710 (pentatricopeptide repeat-containing protein At1g15510, chloroplastic)
- LOC8062429 (pentatricopeptide repeat-containing protein DOT4, chloroplastic)
- LOC8065941 (pentatricopeptide repeat-containing protein At3g49170, chloroplastic)
- LOC8075845 (putative pentatricopeptide repeat-containing protein At5g08490)
- LOC8065315 (pentatricopeptide repeat-containing protein At2g15690)

Identifier: 16.11.3.3
Parent bin: RNA processing > organelle machinery > RNA modification
Child terms with annotated genes: RNA processing > organelle machinery > RNA modification > C-to-U RNA editing > RNA editing factor (MORF) (8); RNA processing > organelle machinery > RNA modification > C-to-U RNA editing > RNA editing factor (ORRM) (6); RNA processing > organelle machinery > RNA modification > C-to-U RNA editing > RNA editing factor (OZ) (4); RNA processing > organelle machinery > RNA modification > C-to-U RNA editing > PPR-type RNA editing factor activities (50)
